N-acetylmuramate degradation in Pectobacterium parmentieri

Class: Amino-sugar metabolism. Proteins placed by automatic annotation (unreviewed entries).

Member: N-acetylmuramic acid 6-phosphate etherase (EC 4.2.1.126). Genes: murQ (W5S_1129, A0A0H3I0I8)
  N-acetyl-D-muramate 6-phosphate + H2O = N-acetyl-D-glucosamine 6-phosphate + (R)-lactate [RHEA:26410]
